Peroxisome - Paracoccus aminovorans
KEGG pathway pamn04146
Organism: Paracoccus aminovorans (Prokaryotes > Bacteria > Alphaproteobacteria > Paracoccus)
Projected from a reference pathway through KEGG orthologs, so not all of it need apply to this organism.
Class: Cellular Processes > Transport and catabolism

## Genes
- matA (JCM7685_0004): malonyl-CoA decarboxylase [K01578; EC 4.1.1.9]
- JCM7685_0581: aminotransferase, partial [K00830; EC 2.6.1.44, 2.6.1.45, 2.6.1.51]
- icd (JCM7685_2475): isocitrate dehydrogenase (NADP) [K00031; EC 1.1.1.42]
- JCM7685_2169: hydroxymethylglutaryl-CoA lyase [K01640; EC 4.1.3.4]
- katE (pAMV1p0141): catalase [K03781; EC 1.11.1.6]
